A KEGG organism pathway
Organism: Xenorhabdus poinarii (Prokaryotes > Bacteria > Enterobacteria > Xenorhabdus)
Projected from a reference pathway through KEGG orthologs, so not all of it need apply to this organism.

Reactions:
  Cyclohexane-1-carboxylate => trans-4-Hydroxycyclohexanecarboxylate. Cyclohexane-1-carboxylate + 2 Reduced ferredoxin + Oxygen + 2 H+ <=> trans-4-Hydroxycyclohexanecarboxylate + 2 Oxidized ferredoxin + H2O (R13327, EC 1.14.15.40). Catalysed by ferredoxin, 2Fe-2S: fdx (XPG1_1095).
  2-Hydroxymuconate <=> gamma-Oxalocrotonate (R03966, EC 5.3.2.6). Catalysed by 4-oxalocrotonate tautomerase: XPG1_0217, XPG1_0722.
  3-Oxoadipyl-CoA => Succinyl-CoA + Acetyl-CoA. Succinyl-CoA + Acetyl-CoA <=> CoA + 3-Oxoadipyl-CoA (R00829, EC 2.3.1.16, 2.3.1.174). Catalysed by acetyl-CoA acyltransferase: fadI (XPG1_1169), fadA (XPG1_3064); 3-oxoadipyl-CoA thiolase: pcaF (XPG1_0713).
  2-Carboxy-2,5-dihydro-5-oxofuran-2-acetate <=> 2-Oxo-2,3-dihydrofuran-5-acetate. 2-Carboxy-2,5-dihydro-5-oxofuran-2-acetate <=> 2-Oxo-2,3-dihydrofuran-5-acetate + CO2 (R03470, EC 4.1.1.44). Catalysed by 4-carboxymuconolactone decarboxylase: XPG1_0070.
  3-Hydroxypimeloyl-CoA => 3-Oxopimeloyl-CoA. 3-Hydroxypimeloyl-CoA + NAD+ <=> 3-Oxopimeloyl-CoA + NADH + H+ (R05305, EC 1.1.1.35). Catalysed by 3-hydroxyacyl-CoA dehydrogenase / enoyl-CoA hydratase / 3-hydroxybutyryl-CoA epimerase: fadJ (XPG1_1170); 3-hydroxyacyl-CoA dehydrogenase / enoyl-CoA hydratase / 3-hydroxybutyryl-CoA epimerase / enoyl-CoA isomerase: fadB (XPG1_3063).
  3-Oxopimeloyl-CoA => Glutaryl-CoA. 3-Oxopimeloyl-CoA + CoA <=> Glutaryl-CoA + Acetyl-CoA (R05586, EC 2.3.1.16). Catalysed by acetyl-CoA acyltransferase: fadI, fadA.
  Crotonoyl-CoA => (S)-3-Hydroxybutanoyl-CoA. (S)-3-Hydroxybutanoyl-CoA <=> Crotonoyl-CoA + H2O (R03026, EC 4.2.1.17). Catalysed by 3-hydroxyacyl-CoA dehydrogenase / enoyl-CoA hydratase / 3-hydroxybutyryl-CoA epimerase: fadJ; 3-hydroxyacyl-CoA dehydrogenase / enoyl-CoA hydratase / 3-hydroxybutyryl-CoA epimerase / enoyl-CoA isomerase: fadB.
  Acetoacetyl-CoA => Acetyl-CoA. 2 Acetyl-CoA <=> CoA + Acetoacetyl-CoA (R00238, EC 2.3.1.16). Catalysed by acetyl-CoA acyltransferase: fadI, fadA.

This pathway is Benzoate degradation - Xenorhabdus poinarii.
KEGG pathway xpo00362
Class: Metabolism > Xenobiotics biodegradation and metabolism
